Riboflavin/FAD biosynthesis in Endomicrobium proavitum Rsa215

Genome GCF_001027545.1 (Other_Bacteria); 7 of 12 orthologous groups present.

- ribA, GTP cyclohydrolase II (COG0807; EC 3.5.4.25): Epro_RS03010 (WP_052570459.1, 406 aa)
  GTP + 4 H2O = 2,5-diamino-6-hydroxy-4-(5-phosphoribosylamino)-pyrimidine + formate + 2 phosphate + 3 H(+)
- RibD1, Diaminohydroxyphosphoribosylaminopyrimidine deaminase (COG0117; EC 3.5.4.26): Epro_RS03020 (WP_082121478.1, 342 aa)
  2,5-diamino-6-hydroxy-4-(5-phosphoribosylamino)-pyrimidine + H2O + H(+) = 5-amino-6-(5-phospho-D-ribosylamino)uracil + NH4(+)
- RibD2, 5-amino-6-(5-phosphoribosylamino)uracil reductase (COG1985; EC 1.1.1.193): Epro_RS03020 (WP_082121478.1, 342 aa)
  5-amino-6-(5-phospho-D-ribitylamino)uracil + NADP(+) = 5-amino-6-(5-phospho-D-ribosylamino)uracil + NADPH + H(+)
- RibB, 3,4-dihydroxy-2-butanone 4-phosphate synthase (COG0108; EC 4.1.99.12): Epro_RS03010 (WP_052570459.1, 406 aa)
  D-ribulose 5-phosphate = (2S)-2-hydroxy-3-oxobutyl phosphate + formate + H(+)
- RibE, 6,7-dimethyl-8-ribityllumazine synthase (COG0054; EC 2.5.1.78): Epro_RS03005 (WP_052570457.1, 153 aa)
  (2S)-2-hydroxy-3-oxobutyl phosphate + 5-amino-6-(D-ribitylamino)uracil = 6,7-dimethyl-8-(1-D-ribityl)lumazine + phosphate + 2 H2O + H(+)
- RibC, Riboflavin synthase (COG0307; EC 2.5.1.9): Epro_RS03015 (WP_052570461.1, 203 aa)
  2 6,7-dimethyl-8-(1-D-ribityl)lumazine + H(+) = 5-amino-6-(D-ribitylamino)uracil + riboflavin
- RibF1, FAD synthase (COG0196; EC 2.7.7.2): Epro_RS04045 (WP_052570708.1, 289 aa)
  FMN + ATP + H(+) = FAD + diphosphate
Not found in this genome: gch3 (COG2429), ArfB (COG1402), RibCA (COG1731), RifK (COG1339), RibL (COG0615)
